Organism: Aquibium oceanicum. Proteins placed by automatic annotation (unreviewed entries).

Sub-pathway: D-ribose 5-phosphate from D-ribulose 5-phosphate (non-oxidative stage)
Step 1 of 1: ribose-5-phosphate isomerase (EC 5.3.1.6). Genes: rpiA (BSQ44_14450, A0A1L3SSR3)
  aldehydo-D-ribose 5-phosphate = D-ribulose 5-phosphate [RHEA:14657]

Sub-pathway: D-glyceraldehyde 3-phosphate and beta-D-fructose 6-phosphate from D-ribose 5-phosphate and D-xylulose 5-phosphate (non-oxidative stage)
Step 2 of 3: transaldolase (EC 2.2.1.2). Genes: tal (BSQ44_01365, A0A1L3SLA1)
  D-sedoheptulose 7-phosphate + D-glyceraldehyde 3-phosphate = D-erythrose 4-phosphate + beta-D-fructose 6-phosphate [RHEA:17053]

Sub-pathway: D-ribulose 5-phosphate from D-glucose 6-phosphate (oxidative stage)
Step 1 of 3: glucose-6-phosphate dehydrogenase (NADP(+)) (EC 1.1.1.49); glucose-6-phosphate dehydrogenase [NAD(P)(+)] (EC 1.1.1.363). Genes: zwf (BSQ44_19530, A0A1L3SV71)
  D-glucose 6-phosphate + NADP(+) = 6-phospho-D-glucono-1,5-lactone + NADPH + H(+) [RHEA:15841]
Step 2 of 3: 6-phosphogluconolactonase (EC 3.1.1.31). Genes: pgl (BSQ44_19535, A0A1L3SVB2)
  6-phospho-D-glucono-1,5-lactone + H2O = 6-phospho-D-gluconate + H(+) [RHEA:12556]
Step 3 of 3: phosphogluconate dehydrogenase (NADP(+)-dependent, decarboxylating) (EC 1.1.1.44). Genes: BSQ44_05165 (A0A1L3SNC5)
  6-phospho-D-gluconate + NADP(+) = D-ribulose 5-phosphate + CO2 + NADPH [RHEA:10116]

Pathway: pentose phosphate pathway (carbohydrate degradation) in Aquibium oceanicum.
